A KEGG organism pathway
Organism: Bifidobacterium subtile (Prokaryotes > Bacteria > Actinomycetota > Bifidobacterium)
Genes are placed on KEGG's reference pathway by orthology. The organism may not use every step.

Reaction sequence 1
(1) beta-D-Glucose 6-phosphate => D-Glucono-1,5-lactone 6-phosphate. beta-D-Glucose 6-phosphate + NADP+ <=> D-Glucono-1,5-lactone 6-phosphate + NADPH + H+ (R02736, EC 1.1.1.363, 1.1.1.49). Catalysed by glucose-6-phosphate 1-dehydrogenase: BS3272_00735. Alternatively: beta-D-Glucose 6-phosphate + NAD+ <=> D-Glucono-1,5-lactone 6-phosphate + NADH + H+ (R10907, EC 1.1.1.363). Catalysed by glucose-6-phosphate 1-dehydrogenase: BS3272_00735.
(2) D-Glucono-1,5-lactone 6-phosphate => 6-Phospho-D-gluconate. D-Glucono-1,5-lactone 6-phosphate + H2O <=> 6-Phospho-D-gluconate (R02035, EC 3.1.1.31). Catalysed by 6-phosphogluconolactonase: pgl (BS3272_00725); 6-phosphogluconolactonase: BS3272_08540.
(3) 6-Phospho-D-gluconate => D-Ribulose 5-phosphate. 6-Phospho-D-gluconate + NADP+ <=> D-Ribulose 5-phosphate + CO2 + NADPH + H+ (R01528, EC 1.1.1.44). Catalysed by 6-phosphogluconate dehydrogenase: gndA (BS3272_00690), gnd (BS3272_06670), gnd (BS3272_07600). Alternatively: 6-Phospho-D-gluconate + NAD+ <=> D-Ribulose 5-phosphate + CO2 + NADH + H+ (R10221, EC 1.1.1.343). Catalysed by 6-phosphogluconate dehydrogenase: gndA, gnd.
(4) D-Ribulose 5-phosphate <=> D-Xylulose 5-phosphate (R01529, EC 5.1.3.1). Catalysed by ribulose-phosphate 3-epimerase: rpe (BS3272_04920).
(5) From the product of step 3: D-Ribulose 5-phosphate <=> D-Ribose 5-phosphate. D-Ribose 5-phosphate <=> D-Ribulose 5-phosphate (R01056, EC 5.3.1.6). Catalysed by ribose 5-phosphate isomerase A: rpiA (BS3272_08415).
(6) D-Ribose 5-phosphate + D-Xylulose 5-phosphate <=> Sedoheptulose 7-phosphate + D-Glyceraldehyde 3-phosphate. Sedoheptulose 7-phosphate + D-Glyceraldehyde 3-phosphate <=> D-Ribose 5-phosphate + D-Xylulose 5-phosphate (R01641, EC 2.2.1.1). Catalysed by transketolase: BS3272_04435.
(7) Sedoheptulose 7-phosphate + D-Glyceraldehyde 3-phosphate <=> D-Erythrose 4-phosphate + D-Fructose 6-phosphate (R08575, EC 2.2.1.2). Catalysed by transaldolase: tal (BS3272_04430).
(8) D-Erythrose 4-phosphate + D-Xylulose 5-phosphate <=> D-Fructose 6-phosphate + D-Glyceraldehyde 3-phosphate. D-Fructose 6-phosphate + D-Glyceraldehyde 3-phosphate <=> D-Erythrose 4-phosphate + D-Xylulose 5-phosphate (R01067, EC 2.2.1.1). Catalysed by transketolase: BS3272_04435.
(9) D-Fructose 6-phosphate <=> alpha-D-Glucose 6-phosphate. alpha-D-Glucose 6-phosphate <=> D-Fructose 6-phosphate (R13199, EC 5.3.1.9). Catalysed by glucose-6-phosphate isomerase: pgi (BS3272_01575), pgi (BS3272_01830).
(10) alpha-D-Glucose 6-phosphate <=> beta-D-Glucose 6-phosphate (R02739, EC 5.3.1.9). Catalysed by glucose-6-phosphate isomerase: pgi.

Further reactions
* D-Ribose 5-phosphate <=> 5-Phospho-alpha-D-ribose 1-diphosphate. ATP + D-Ribose 5-phosphate <=> AMP + 5-Phospho-alpha-D-ribose 1-diphosphate (R01049, EC 2.7.6.1). Catalysed by ribose-phosphate pyrophosphokinase: BS3272_05715, BS3272_10105.
* D-Xylulose 5-phosphate => D-Glyceraldehyde 3-phosphate. D-Xylulose 5-phosphate + Orthophosphate <=> Acetyl phosphate + D-Glyceraldehyde 3-phosphate + H2O (R01621, EC 4.1.2.9). Catalysed by xylulose-5-phosphate/fructose-6-phosphate phosphoketolase: BS3272_06390.
* alpha-D-Glucose 6-phosphate <=> beta-D-Fructose 6-phosphate (R02740, EC 5.3.1.9). Catalysed by glucose-6-phosphate isomerase: pgi.
* D-Gluconic acid => 6-Phospho-D-gluconate. ATP + D-Gluconic acid <=> ADP + 6-Phospho-D-gluconate (R01737, EC 2.7.1.12). Catalysed by gluconokinase: BS3272_07605.
* D-Ribose <=> D-Ribose 5-phosphate. ATP + D-Ribose <=> ADP + D-Ribose 5-phosphate (R01051, EC 2.7.1.15). Catalysed by ribokinase: BS3272_02960, BS3272_10145.
* alpha-D-Ribose 1-phosphate <=> D-Ribose 5-phosphate (R01057, EC 5.4.2.2). Catalysed by phosphoglucomutase: BS3272_08395.
* Deoxyribose <=> 2-Deoxy-D-ribose 5-phosphate. 2-Deoxy-D-ribose 5-phosphate + ADP <=> Deoxyribose + ATP (R02750, EC 2.7.1.15). Catalysed by ribokinase: BS3272_02960, BS3272_10145.

The pathway described above: Pentose phosphate pathway - Bifidobacterium subtile
KEGG pathway bsue00030
Class: Metabolism > Carbohydrate metabolism

The pentose phosphate pathway is a process of glucose turnover that produces NADPH as reducing equivalents and pentoses as essential parts of nucleotides. There are two different phases in the pathway. One is irreversible oxidative phase in which glucose-6P is converted to ribulose-5P by oxidative decarboxylation, and NADPH is generated. The other is reversible non-oxidative phase in which phosphorylated sugars are interconverted to generate xylulose-5P, ribulose-5P, and ribose-5P. Phosphoribosyl pyrophosphate (PRPP) formed from ribose-5P is an activated compound used in the biosynthesis of histidine and purine/pyrimidine nucleotides. This pathway map also shows the Entner-Doudoroff pathway where 6-P-gluconate is dehydrated and then cleaved into pyruvate and glyceraldehyde-3P.

Modules complete in this genome
* Pentose phosphate pathway (Pentose phosphate cycle) (M00004)
* PRPP biosynthesis, ribose-5P => PRPP (M00005)
* Pentose phosphate pathway, oxidative phase, glucose-6P => ribulose-5P (M00006)
* Pentose phosphate pathway, non-oxidative phase, fructose-6P => ribose-5P (M00007)
